Organism: Thauera humireducens. Proteins placed by automatic annotation (unreviewed entries).

Sub-pathway: L-histidine from 5-phospho-alpha-D-ribose 1-diphosphate
Step 1 of 9: ATP phosphoribosyltransferase (EC 2.4.2.17). Genes: hisG (AC731_018065, A0A127K9T1)
  1-(5-phospho-beta-D-ribosyl)-ATP + diphosphate = 5-phospho-alpha-D-ribose 1-diphosphate + ATP [RHEA:18473]
Step 2 of 9: phosphoribosyl-ATP diphosphatase (EC 3.6.1.31). Genes: hisE (AC731_018105, A0A127K9P8)
  1-(5-phospho-beta-D-ribosyl)-ATP + H2O = 1-(5-phospho-beta-D-ribosyl)-5'-AMP + diphosphate + H(+) [RHEA:22828]
Step 3 of 9: phosphoribosyl-AMP cyclohydrolase (EC 3.5.4.19); phosphoribosyl-ATP diphosphatase (EC 3.6.1.31). Genes: hisI (AC731_018100, A0A127K9Q6)
  1-(5-phospho-beta-D-ribosyl)-5'-AMP + H2O = 1-(5-phospho-beta-D-ribosyl)-5-[(5-phospho-beta-D-ribosylamino)methylideneamino]imidazole-4-carboxamide [RHEA:20049]
  1-(5-phospho-beta-D-ribosyl)-ATP + H2O = 1-(5-phospho-beta-D-ribosyl)-5'-AMP + diphosphate + H(+) [RHEA:22828]
Step 4 of 9: 1-(5-phosphoribosyl)-5-[(5-phosphoribosylamino)methylideneamino]imidazole-4-carboxamide isomerase (EC 5.3.1.16). Genes: hisA (AC731_018090, A0A127K9Q9)
  1-(5-phospho-beta-D-ribosyl)-5-[(5-phospho-beta-D-ribosylamino)methylideneamino]imidazole-4-carboxamide = 5-[(5-phospho-1-deoxy-D-ribulos-1-ylimino)methylamino]-1-(5-phospho-beta-D-ribosyl)imidazole-4-carboxamide [RHEA:15469]
Step 5 of 9: imidazole glycerol-phosphate synthase (EC 4.3.2.10). Genes: hisF (AC731_018095, A0A127K9N3)
  5-[(5-phospho-1-deoxy-D-ribulos-1-ylimino)methylamino]-1-(5-phospho-beta-D-ribosyl)imidazole-4-carboxamide + L-glutamine = D-erythro-1-(imidazol-4-yl)glycerol 3-phosphate + 5-amino-1-(5-phospho-beta-D-ribosyl)imidazole-4-carboxamide + L-glutamate + H(+) [RHEA:24793]
Step 5 of 9: imidazole glycerol-phosphate synthase (EC 4.3.2.10); glutaminase (EC 3.5.1.2). Genes: hisH (AC731_018085, A0A127K9Q3)
  5-[(5-phospho-1-deoxy-D-ribulos-1-ylimino)methylamino]-1-(5-phospho-beta-D-ribosyl)imidazole-4-carboxamide + L-glutamine = D-erythro-1-(imidazol-4-yl)glycerol 3-phosphate + 5-amino-1-(5-phospho-beta-D-ribosyl)imidazole-4-carboxamide + L-glutamate + H(+) [RHEA:24793]
  L-glutamine + H2O = L-glutamate + NH4(+) [RHEA:15889]
Step 6 of 9: imidazoleglycerol-phosphate dehydratase (EC 4.2.1.19). Genes: hisB (AC731_018080, A0A127K9P0)
  D-erythro-1-(imidazol-4-yl)glycerol 3-phosphate = 3-(imidazol-4-yl)-2-oxopropyl phosphate + H2O [RHEA:11040]
Step 7 of 9: histidinol-phosphate transaminase (EC 2.6.1.9). Genes: hisC (AC731_018075, A0A127KAI6), hisC (AC731_000845, A0A140ICZ9)
  L-histidinol phosphate + 2-oxoglutarate = 3-(imidazol-4-yl)-2-oxopropyl phosphate + L-glutamate [RHEA:23744]
Step 9 of 9: histidinol dehydrogenase (EC 1.1.1.23). Genes: hisD (AC731_018070, A0A127K9P6)
  L-histidinol + 2 NAD(+) + H2O = L-histidine + 2 NADH + 3 H(+) [RHEA:20641]

Not placed at a step:
Other members. Genes: hisZ (AC731_018875, A0A127KA49)

Pathway: L-histidine biosynthesis (amino-acid biosynthesis) in Thauera humireducens.
